One subsystem of EMBL GEMs Elioraea tepidiphila DSM 17972, a genome-scale metabolic model of Elioraea tepidiphila DSM 17972: 11 reactions and 8 genes.
The model file names no subsystems; reactions are grouped by the subsystem or pathway that their identifiers have in BiGG, VMH, KEGG or MetaCyc, so a group may be only a fragment of its pathway.

1. Murein D,D-carboxypeptidase (murein5p3p) (periplasm), EC 3.4.16.4
   H2O + Two linked disacharide pentapeptide and tripeptide murein units (uncrosslinked, middle of chain) => D-Alanine + Two linked disacharide tetrapeptide and tripeptide murein units (uncrosslinked, middle of chain)  (periplasm)
   Genes: WP_019014297.1

2. Murein polymerizing transglycosylase
   2 Undecaprenyl-diphospho-N-acetylmuramoyl-(N-acetylglucosamine)-L-ala-D-glu-meso-2,6-diaminopimeloyl-D-ala-D-ala [cytosol] => 2 H+ [cytosol] + 2 Undecaprenyl diphosphate [cytosol] + Two linked disacharide pentapeptide murein units (uncrosslinked, middle of chain) [periplasm]
   Genes: WP_019012642.1 or WP_019013151.1 or WP_019014928.1 or WP_019015698.1 or (WP_019012642.1 and WP_019014400.1)

3. Murein crosslinking transpeptidase 1A:(A2pm->D-ala) (periplasm)
   Two linked disacharide pentapeptide murein units (uncrosslinked, middle of chain) => D-Alanine + Two disacharide linked murein units, pentapeptide crosslinked tetrapeptide (A2pm->D-ala) (middle of chain)  (periplasm)
   Genes: WP_019014928.1 or WP_019015462.1

4. Murein D,D-carboxypeptidase (murein5px4p) (periplasm), EC 3.4.16.4
   H2O + Two disacharide linked murein units, pentapeptide crosslinked tetrapeptide (A2pm->D-ala) (middle of chain) => D-Alanine + Two disacharide linked murein units, tetrapeptide corsslinked tetrapeptide (A2pm->D-ala) (middle of chain)  (periplasm)
   Genes: WP_019014297.1

5. Murein crosslinking transpeptidase 1B:(A2pm->A2pm) (periplasm)
   Two linked disacharide pentapeptide murein units (uncrosslinked, middle of chain) => D-Alanyl-D-alanine + Two disacharide linked murein units, pentapeptide corsslinked tripeptide (A2pm->A2pm) (middle of chain)  (periplasm)
   Genes: WP_019015462.1

6. Murein L,D-carboxypeptidase (murein5px3p) (periplasm), EC 3.4.17.13
   H2O + Two disacharide linked murein units, pentapeptide corsslinked tripeptide (A2pm->A2pm) (middle of chain) => D-Alanyl-D-alanine + Two disacharide linked murein units, tripeptide crosslinked tripeptide (A2pm->A2pm) (middle of chain)  (periplasm)

7. Murein D,D-carboxypeptidase (murein5p5p) (periplasm), EC 3.4.16.4
   H2O + Two linked disacharide pentapeptide murein units (uncrosslinked, middle of chain) => D-Alanine + Two linked disacharide pentapeptide and tetrapeptide murein units (uncrosslinked, middle of chain)  (periplasm)
   Genes: WP_019014297.1

8. Murein D,D-carboxypeptidase (murein5p4p) (periplasm), EC 3.4.16.4
   H2O + Two linked disacharide pentapeptide and tetrapeptide murein units (uncrosslinked, middle of chain) => D-Alanine + Two linked disacharide tetrapeptide murein units (uncrosslinked, middle of chain)  (periplasm)
   Genes: WP_019014297.1

9. Murein polymerizing transglycosylase 2 (three linked units)
   Undecaprenyl-diphospho-N-acetylmuramoyl-(N-acetylglucosamine)-L-ala-D-glu-meso-2,6-diaminopimeloyl-D-ala-D-ala [cytosol] + Two linked disacharide pentapeptide murein units (uncrosslinked, middle of chain) [periplasm] => H+ [cytosol] + Undecaprenyl diphosphate [cytosol] + Three linked disacharide pentapeptide murein units (uncrosslinked, middle of chain) [periplasm]
   Genes: WP_019012642.1 or WP_019015014.1 or (WP_019012642.1 and WP_019014400.1)

10. Murein crosslinking transpeptidase 1A:(A2pm->D-ala) (periplasm)
   Three linked disacharide pentapeptide murein units (uncrosslinked, middle of chain) => 2 D-Alanine + Three disacharide linked murein units (pentapeptide crosslinked tetrapeptide (A2pm->D-ala) tetrapeptide corsslinked tetrapeptide (A2pm->D-ala)) (middle of chain)  (periplasm)
   Genes: WP_019014928.1 or WP_019015462.1

11. Murein D,D-carboxypeptidase (murein5px4px4p) (periplasm), EC 3.4.16.4
   H2O + Three disacharide linked murein units (pentapeptide crosslinked tetrapeptide (A2pm->D-ala) tetrapeptide corsslinked tetrapeptide (A2pm->D-ala)) (middle of chain) => D-Alanine + Three disacharide linked murein units (tetrapeptide crosslinked tetrapeptide (A2pm->D-ala) & tetrapeptide corsslinked tetrapeptide (A2pm->D-ala)) (middle of chain)  (periplasm)
   Genes: WP_019014297.1

Subsystem: Murein Biosynthesis